A KEGG organism pathway
Organism: Folsomia candida (Eukaryotes > Animals > other Arthropods > Springtails)
Genes are placed on KEGG's reference pathway by orthology. The organism may not use every step.

Reactions:
Nicotinate D-ribonucleotide <=> Deamino-NAD+. ATP + Nicotinate D-ribonucleotide <=> Diphosphate + Deamino-NAD+ (R03005, EC 2.7.7.1, 2.7.7.18). Catalysed by nicotinamide mononucleotide adenylyltransferase: Nmnat (110846263).
Deamino-NAD+ => NAD+. ATP + Deamino-NAD+ + L-Glutamine + H2O <=> AMP + Diphosphate + NAD+ + L-Glutamate (R00257, EC 6.3.5.1). Catalysed by NAD+ synthase (glutamine-hydrolysing): Nadsyn (110851847).
Nicotinate D-ribonucleotide <=> Nicotinate. Nicotinate D-ribonucleotide + Diphosphate + ADP + Orthophosphate <=> Nicotinate + 5-Phospho-alpha-D-ribose 1-diphosphate + ATP + H2O + H+ (R01724, EC 6.3.4.21). Catalysed by nicotinate phosphoribosyltransferase: Naprt (110845758).
Nicotinate D-ribonucleotide => Nicotinate D-ribonucleoside. Nicotinate D-ribonucleotide + H2O <=> Nicotinate D-ribonucleoside + Orthophosphate (R03346, EC 3.1.3.5). Catalysed by 5'-nucleotidase: Nt5b (110850425), 110858688; 5'-nucleotidase: 110859765.
Nicotinate D-ribonucleoside <=> Nicotinate. Nicotinate D-ribonucleoside + Orthophosphate <=> Nicotinate + alpha-D-Ribose 1-phosphate + H+ (R02295, EC 2.4.2.1). Catalysed by purine-nucleoside phosphorylase: 110848572, 110853109.
Nicotinate D-ribonucleoside => Nicotinate D-ribonucleotide. Nicotinate D-ribonucleotide + ADP <=> Nicotinate D-ribonucleoside + ATP (R03347, EC 2.7.1.173). Catalysed by nicotinamide/nicotinate riboside kinase: 110853267.
Deamino-NAD+ => Nicotinate D-ribonucleotide. Deamino-NAD+ + H2O <=> AMP + Nicotinate D-ribonucleotide (R03004, EC 3.6.1.22). Catalysed by NAD+ diphosphatase: 110842809.
NAD+ => Nicotinamide. NAD+ + H2O <=> Nicotinamide + ADP-ribose (R00102, EC 3.2.2.5, 3.2.2.6). Catalysed by ADP-ribosyltransferase 2 / NAD+ glycohydrolase: 110841647; NAD(+) hydrolase SARM1: 110851544.
NAD+ => Nicotinamide D-ribonucleotide. NAD+ + H2O <=> AMP + Nicotinamide D-ribonucleotide (R00103, EC 3.6.1.22). Catalysed by NAD+ diphosphatase: 110842809.
Nicotinamide D-ribonucleotide <=> NAD+. ATP + Nicotinamide D-ribonucleotide <=> Diphosphate + NAD+ (R00137, EC 2.7.7.1, 2.7.7.18). Catalysed by nicotinamide mononucleotide adenylyltransferase: Nmnat.
NAD+ => NADP+. ATP + NAD+ <=> ADP + NADP+ (R00104, EC 2.7.1.23). Catalysed by NAD+ kinase: 110845869, Nadk2 (110848149).
NAD+ => Nicotinamide. NAD+ + Histone N6-acetyl-L-lysine + H2O <=> Nicotinamide + Histone-L-lysine + O-Acetyl-ADP-ribose + H+ (R10633, EC 2.3.1.286). Catalysed by NAD-dependent protein deacetylase sirtuin 1: Sirt1 (110842942); NAD-dependent protein deacetylase sirtuin 2: Sirt2 (110847861); NAD-dependent protein deacetylase/lipoamidase sirtuin 4: 110857984; NAD-dependent protein deacetylase sirtuin 5: 110844799, 110860644; NAD-dependent protein deacetylase sirtuin 6: Sirt6 (110842484); NAD-dependent protein deacetylase sirtuin 7: Sirt7 (110855031).
NAD+ => Nicotinamide. NAD+ + Protein N6-acetyl-L-lysine + H2O <=> Nicotinamide + Protein lysine + O-Acetyl-ADP-ribose + H+ (R10634, EC 2.3.1.286). Catalysed by NAD-dependent protein deacetylase sirtuin 1: Sirt1; NAD-dependent protein deacetylase sirtuin 2: Sirt2; NAD-dependent protein deacetylase/lipoamidase sirtuin 4: 110857984; NAD-dependent protein deacetylase sirtuin 5: 110844799, 110860644; NAD-dependent protein deacetylase sirtuin 6: Sirt6; NAD-dependent protein deacetylase sirtuin 7: Sirt7.
NAD+ <=> NADP+. NADPH + NAD+ + H+ <=> NADP+ + NADH + H+ (R13176, EC 7.1.1.1). Catalysed by proton-translocating NAD(P)+ transhydrogenase: 110847526.
Nicotinamide D-ribonucleotide => Nicotinamide-beta-riboside. Nicotinamide D-ribonucleotide + H2O <=> Nicotinamide-beta-riboside + Orthophosphate (R02323, EC 3.1.3.5). Catalysed by 5'-nucleotidase: Nt5b, 110858688; 5'-nucleotidase: 110859765.
Nicotinamide-beta-riboside <=> Nicotinamide. Nicotinamide-beta-riboside + Orthophosphate <=> Nicotinamide + alpha-D-Ribose 1-phosphate (R02294, EC 2.4.2.1). Catalysed by purine-nucleoside phosphorylase: 110848572, 110853109.
Nicotinamide-beta-riboside => Nicotinamide D-ribonucleotide. ATP + Nicotinamide-beta-riboside <=> ADP + Nicotinamide D-ribonucleotide (R02324, EC 2.7.1.22). Catalysed by nicotinamide/nicotinate riboside kinase: 110853267.

This pathway is Nicotinate and nicotinamide metabolism - Folsomia candida.
KEGG pathway fcd00760
Class: Metabolism > Metabolism of cofactors and vitamins
